Lipid metabolism > glycerolipid metabolism > diacylglycerol biosynthesis > phosphatidate phosphatase (LPP-epsilon)
Chenopodium quinoa, MapMan bin assignment (MapMan store resource 546)

Identifier: 5.2.2.4
Parent bin: Lipid metabolism > glycerolipid metabolism > diacylglycerol biosynthesis

Genes assigned to this bin (4):
aur62007599-ra aur62007600-ra aur62004088-ra aur62004087-ra
